S-adenosyl-L-methionine biosynthesis in Plesiocystis pacifica SIR-1

Class: Amino-acid biosynthesis. Proteins placed by automatic annotation (unreviewed entries).

Sub-pathway: S-adenosyl-L-methionine from L-methionine
Step 1 of 1: methionine adenosyltransferase (EC 2.5.1.6). Genes: metK (PPSIR1_31608, A6GF62)
  L-methionine + ATP + H2O = S-adenosyl-L-methionine + phosphate + diphosphate [RHEA:21080]
